Protein biosynthesis > organelle machinery > mitochondrial ribosome > small ribosomal subunit proteome > component mtRPS9
Quercus lobata, MapMan bin assignment (PLAZA 5.0)

Identifier: 17.7.1.2.7
Parent bin: Protein biosynthesis > organelle machinery > mitochondrial ribosome > small ribosomal subunit proteome

Genes assigned to this bin (1):
- QL09p013331
